EMBL GEMs Enterovibrio pacificus CAIM 1920: Valine, leucine, and isoleucine metabolism
Organism: Enterovibrio pacificus CAIM 1920
16 reactions and 12 genes.
The model file names no subsystems; reactions are grouped by the subsystem or pathway that their identifiers have in BiGG, VMH, KEGG or MetaCyc, so a group may be only a fragment of its pathway.

1. Dihydroxy-acid dehydratase (2,3-dihydroxy-3-methylbutanoate) (DHAD1), EC 4.2.1.9
   (R)-2,3-Dihydroxy-3-methylbutanoate => 3-Methyl-2-oxobutanoate + H2O  (cytosol)
   Genes: WP_068901502.1 or WP_068903469.1

2. 2-isopropylmalate synthase (IPPS), EC 2.3.3.13
   3-Methyl-2-oxobutanoate + Acetyl-CoA + H2O => 3-Carboxy-3-hydroxy-4-methylpentanoate + Coenzyme A + H+  (cytosol)

3. 2-isopropylmalate hydratase (IPPMIb), EC 4.2.1.33
   2-Isopropylmaleate + H2O <=> 3-Carboxy-3-hydroxy-4-methylpentanoate  (cytosol)

4. Valine transaminase (VALTA), EC 2.6.1.6
   2-Oxoglutarate + L-Valine <=> 3-Methyl-2-oxobutanoate + L-Glutamate  (cytosol)
   Genes: WP_068903467.1

5. Valine-pyruvate aminotransferase (VPAMTr), EC 2.6.1.66
   3-Methyl-2-oxobutanoate + L-Alanine => Pyruvate + L-Valine  (cytosol)
   Genes: WP_068903552.1

6. 2-aceto-2-hydroxybutanoate synthase (ACHBS), EC 2.2.1.6
   2-Oxobutanoate + H+ + Pyruvate => (S)-2-Aceto-2-hydroxybutanoate + CO2  (cytosol)
   Genes: WP_068899500.1 and WP_068899502.1

7. Ketol-acid reductoisomerase (2-Acetolactate) (KARA2), EC 1.1.1.86
   (S)-2-Aceto-2-hydroxybutanoate + H+ + Nicotinamide adenine dinucleotide phosphate - reduced <=> (R)-2,3-Dihydroxy-3-methylpentanoate + Nicotinamide adenine dinucleotide phosphate  (cytosol)
   Genes: WP_068905681.1

8. Dihydroxy-acid dehydratase (2,3-dihydroxy-3-methylpentanoate) (DHAD2), EC 4.2.1.9
   (R)-2,3-Dihydroxy-3-methylpentanoate => (S)-3-Methyl-2-oxopentanoate + H2O  (cytosol)
   Genes: WP_068901502.1 or WP_068903469.1

9. Isoleucine transaminase (ILETA), EC 2.6.1.42
   2-Oxoglutarate + L-Isoleucine <=> (S)-3-Methyl-2-oxopentanoate + L-Glutamate  (cytosol)
   Genes: WP_068903467.1

10. Leucine transaminase (irreversible) (LEUTAi), EC 2.6.1.67
   4-Methyl-2-oxopentanoate + L-Glutamate => 2-Oxoglutarate + L-Leucine  (cytosol)
   Genes: WP_068903467.1 or WP_068905563.1

11. Acetolactate synthase (ACLS), EC 2.2.1.6
   H+ + 2 Pyruvate => (S)-2-Acetolactate + CO2  (cytosol)
   Genes: WP_068899500.1 and WP_068899502.1

12. Ketol-acid reductoisomerase (2,3-dihydroxy-3-methylbutanoate) (KARA1), EC 1.1.1.86
   (R)-2,3-Dihydroxy-3-methylbutanoate + Nicotinamide adenine dinucleotide phosphate <=> (S)-2-Acetolactate + H+ + Nicotinamide adenine dinucleotide phosphate - reduced  (cytosol)
   Genes: WP_068905681.1

13. 3-isopropylmalate dehydrogenase (IPMD), EC 1.1.1.85
   3-Carboxy-2-hydroxy-4-methylpentanoate + Nicotinamide adenine dinucleotide => 3-Carboxy-4-methyl-2-oxopentanoate + H+ + Nicotinamide adenine dinucleotide - reduced  (cytosol)
   Genes: WP_068899483.1

14. 2-Oxo-4-methyl-3-carboxypentanoate decarboxylation (OMCDC), EC 1.1.1.85
   3-Carboxy-4-methyl-2-oxopentanoate + H+ => 4-Methyl-2-oxopentanoate + CO2  (cytosol)
   Genes: WP_068899483.1 (can also be spontaneous)

15. 3-isopropylmalate dehydratase (IPPMIa), EC 4.2.1.33
   3-Carboxy-2-hydroxy-4-methylpentanoate <=> 2-Isopropylmaleate + H2O  (cytosol)

16. L-threonine deaminase (THRD_L), EC 4.3.1.19
   L-Threonine => 2-Oxobutanoate + Ammonium  (cytosol)
   Genes: WP_068903376.1 or WP_068903470.1 or WP_083228358.1

Genes: WP_068899500.1, WP_068899502.1, WP_068901502.1, WP_068903469.1, WP_068903467.1, WP_068899483.1, WP_068905681.1, WP_068905563.1, WP_068903376.1, WP_068903470.1, WP_083228358.1, WP_068903552.1